Isomerases: intramolecular transferases (EC 5.4) in the metabolic network rhea_LACLA of Lactococcus lactis subsp. lactis (strain IL1403) (Streptococcus lactis)

- phosphoglycerate mutase (2,3-diphosphoglycerate-dependent): (2R)-2-phosphoglycerate <=> (2R)-3-phosphoglycerate [generic compartment 1]. Genes: L0011. EC 5.4.2.11
- phosphopentomutase: 2-deoxy-alpha-D-ribose 1-phosphate <=> 2-deoxy-D-ribose 5-phosphate [generic compartment 1]. Genes: L154925. EC 5.4.2.7
- tRNA pseudouridine(38-40) synthase: uridine(38/39/40) in tRNA <=> pseudouridine(38/39/40) in tRNA [generic compartment 1]. Genes: L0331. EC 5.4.99.12
- tRNA pseudouridine(55) synthase: uridine(55) in tRNA <=> pseudouridine(55) in tRNA [generic compartment 1]. Genes: L0328. EC 5.4.99.25
- phosphopentomutase: alpha-D-ribose 1-phosphate + 2 H(+) <=> alpha-D-ribofuranose 5-phosphate [generic compartment 1]. Genes: L154925. EC 5.4.2.7
- beta-phosphoglucomutase: beta-D-glucose 6-phosphate <=> beta-D-glucose 1-phosphate [generic compartment 1]. Genes: L0001. EC 5.4.2.6
- D-ribose pyranase: beta-D-ribopyranose <=> beta-D-ribofuranose [generic compartment 1]. Genes: L85737. EC 5.4.99.62
- phosphoglucosamine mutase: alpha-D-glucosamine 6-phosphate <=> alpha-D-glucosamine 1-phosphate [generic compartment 1]. Genes: L35068. EC 5.4.2.10
